Organism: Streptomyces kasugaensis. Proteins placed by automatic annotation (unreviewed entries).

Sub-pathway: 2-oxobutanoate from pyruvate
Step 1 of 3: (R)-citramalate synthase (EC 2.3.3.21). Genes: EYS09_24520 (A0A4Q9HQ99)
  pyruvate + acetyl-CoA + H2O = (3R)-citramalate + CoA + H(+) [RHEA:19045]

Sub-pathway: L-isoleucine from 2-oxobutanoate
Step 1 of 4: acetolactate synthase (EC 2.2.1.6). Genes: ilvN (EYS09_09100, A0A4Q9HXE6), EYS09_09105 (A0A4Q9HZD1)
  2 pyruvate + H(+) = (2S)-2-acetolactate + CO2 [RHEA:25249]
Step 2 of 4: ketol-acid reductoisomerase (NADP(+)) (EC 1.1.1.86); ketol-acid reductoisomerase [NAD(P)(+)] (EC 1.1.1.383). Genes: ilvC (EYS09_33895, A0A4Q9HKS7)
  (2R)-2,3-dihydroxy-3-methylbutanoate + NADP(+) = (2S)-2-acetolactate + NADPH + H(+) [RHEA:22068]
Step 4 of 4: branched-chain-amino-acid transaminase (EC 2.6.1.42). Genes: EYS09_24490 (A0A4Q9HQ92)
  L-isoleucine + 2-oxoglutarate = (S)-3-methyl-2-oxopentanoate + L-glutamate [RHEA:24801]
  L-valine + 2-oxoglutarate = 3-methyl-2-oxobutanoate + L-glutamate [RHEA:24813]
  L-leucine + 2-oxoglutarate = 4-methyl-2-oxopentanoate + L-glutamate [RHEA:18321]

Not placed at a step:
Other members. Genes: EYS09_03445 (A0A4Q9I2V6)

Pathway: L-isoleucine biosynthesis (amino-acid biosynthesis) in Streptomyces kasugaensis.
